Carbohydrate-active enzymes of one genome, by CAZy family (locus or protein name [GenBank protein]).
Glycoside Hydrolases (GH) in 34 proteins; GlycosylTransferases (GT) in 75 proteins; Carbohydrate Esterases (CE) in 2 proteins; Carbohydrate-Binding Modules (CBM) in 6 proteins

GH3
  ACF0KO_08890 [XJS41900.1]
  ACF0KO_12610 (NagZ) [XJS38333.1]
GH5
  ACF0KO_23115 [XJS42509.1]
  ACF0KO_11145 [XJS42337.1]
GH13
  ACF0KO_21945 [XJS40141.1]
  ACF0KO_11140 [XJS42336.1]
GH17
  ACF0KO_22145 [XJS40181.1]
  ACF0KO_15710 [XJS38938.1]
GH17+GT2
  ACF0KO_21030 [XJS39961.1]
GH19
  ACF0KO_15030 [XJS38804.1]
GH23
  ACF0KO_02420 [XJS40673.1]
  ACF0KO_11320 [XJS42372.1]
  ACF0KO_04595 [XJS41083.1]
  ACF0KO_19240 [XJS39617.1]
  ACF0KO_00470 [XJS40303.1]
GH23+CBM50+CBM50+CBM50
  ACF0KO_15465 [XJS38890.1]
GH24
  ACF0KO_01740 (fragment) [XJS40549.1]
GH30
  ACF0KO_15640 [XJS38924.1]
GH39
  ACF0KO_06675 [XJS41471.1]
GH57
  ACF0KO_18025 [XJS39389.1]
  ACF0KO_04280 [XJS41024.1]
GH73
  ACF0KO_02495 (FlgJ) [XJS40688.1]
GH77
  ACF0KO_18020 (MalQ) [XJS39388.1]
GH103
  ACF0KO_00485 (MltB) [XJS40306.1]
  ACF0KO_02480 (MltB) [XJS40685.1]
GH161
  ACF0KO_14425 [XJS38685.1]
GHnc
  ACF0KO_20730 [XJS39902.1]
  ACF0KO_20900 [XJS39936.1]
GT1
  ACF0KO_03110 [XJS40808.1]
  ACF0KO_17275 [XJS39241.1]
GT2
  ACF0KO_06095 [XJS41365.1]
  ACF0KO_12035 [XJS38227.1]
  ACF0KO_06650 [XJS41467.1]
  ACF0KO_07045 [XJS41541.1]
  ACF0KO_12055 [XJS38231.1]
  ACF0KO_19355 [XJS39639.1]
  ACF0KO_06315 [XJS41407.1]
  ACF0KO_12105 (PgaC) [XJS38241.1]
  ACF0KO_02360 [XJS40661.1]
  ACF0KO_08775 [XJS41877.1]
  ACF0KO_14935 [XJS38785.1]
  ACF0KO_02355 [XJS40660.1]
  ACF0KO_17805 [XJS39345.1]
  ACF0KO_09700 [XJS42060.1]
  ACF0KO_13715 [XJS38545.1]
  ACF0KO_09690 [XJS42058.1]
  ACF0KO_21175 [XJS39990.1]
  ACF0KO_12045 [XJS38229.1]
  ACF0KO_19360 [XJS39640.1]
GT4
  ACF0KO_13720 [XJS38546.1]
  ACF0KO_19040 [XJS39578.1]
  ACF0KO_06670 [XJS41470.1]
  ACF0KO_17800 [XJS39344.1]
  ACF0KO_03230 [XJS40832.1]
  ACF0KO_12040 [XJS38228.1]
  ACF0KO_14140 [XJS38630.1]
  ACF0KO_19070 [XJS39584.1]
  ACF0KO_19035 [XJS39577.1]
  ACF0KO_14145 [XJS38631.1]
  ACF0KO_12060 [XJS38232.1]
  ACF0KO_22955 [XJS42780.1]
  ACF0KO_19365 [XJS39641.1]
  ACF0KO_03280 [XJS40842.1]
  ACF0KO_03875 [XJS40946.1]
  ACF0KO_12070 [XJS38234.1]
  ACF0KO_06685 [XJS41473.1]
  ACF0KO_03205 (fragment) [XJS40827.1]
  ACF0KO_03210 [XJS40828.1]
  ACF0KO_06680 [XJS41472.1]
  ACF0KO_23180 [XJS42522.1]
  ACF0KO_03300 [XJS40846.1]
  ACF0KO_03190 [XJS40824.1]
  ACF0KO_11125 [XJS42333.1]
  ACF0KO_12050 [XJS38230.1]
  ACF0KO_22580 [XJS42711.1]
  ACF0KO_03200 [XJS40826.1]
  ACF0KO_03285 [XJS40843.1]
GT5
  ACF0KO_18040 (GlgA) [XJS39392.1]
GT9
  ACF0KO_03985 (WaaC) [XJS40967.1]
  ACF0KO_03990 (WaaF) [XJS42421.1]
GT11
  ACF0KO_12030 [XJS38226.1]
GT19
  ACF0KO_07595 (LpxB) [XJS41646.1]
GT25
  ACF0KO_02370 [XJS40663.1]
GT26
  ACF0KO_03340 [XJS40852.1]
GT28
  ACF0KO_20830 (MurG) [XJS39922.1]
GT30
  ACF0KO_09060 (WaaA) [XJS41934.1]
GT35
  ACF0KO_15385 [XJS38874.1]
GT41
  ACF0KO_20240 [XJS39810.1]
  ACF0KO_03795 [XJS40930.1]
GT51
  ACF0KO_17160 [XJS39219.1]
  ACF0KO_23190 [XJS42524.1]
  ACF0KO_01820 [XJS40565.1]
  ACF0KO_08825 (MrcB) [XJS41887.1]
  ACF0KO_00790 (MtgA) [XJS40366.1]
GT81
  ACF0KO_11160 [XJS42340.1]
GT84+GH189+GH94
  ACF0KO_10820 [XJS42275.1]
GT92
  ACF0KO_04870 [XJS41137.1]
GT119
  ACF0KO_20825 (FtsW) [XJS39921.1]
  ACF0KO_02475 (RodA) [XJS40684.1]
GTnc
  ACF0KO_04865 [XJS41136.1]
  ACF0KO_14940 [XJS38786.1]
  ACF0KO_19075 [XJS39585.1]
CE4+GH153
  ACF0KO_12110 (PgaB) [XJS38242.1]
CE11
  ACF0KO_20865 (LpxC) [XJS39929.1]
CBM48+GH13
  ACF0KO_08705 (GlgX) [XJS41864.1]
  ACF0KO_04290 (GlgX) [XJS41026.1]
  ACF0KO_18035 (GlgB) [XJS39391.1]
CBM50
  ACF0KO_05305 [XJS41222.1]
  ACF0KO_08860 [XJS41894.1]

The entry described above is Methylomonas sp. 2B.